(R)-pantothenate biosynthesis in Pseudomonas palleroniana

Class: Cofactor biosynthesis. Proteins placed by automatic annotation (unreviewed entries).

Sub-pathway: (R)-pantoate from 3-methyl-2-oxobutanoate
Step 1 of 2: 3-methyl-2-oxobutanoate hydroxymethyltransferase (EC 2.1.2.11). Genes: panB (C9383_19405, A0A1H5B2L4), panB (C9383_03275, A0A1H5N9A6)
  (6R)-5,10-methylene-5,6,7,8-tetrahydrofolate + 3-methyl-2-oxobutanoate + H2O = 2-dehydropantoate + (6S)-5,6,7,8-tetrahydrofolate [RHEA:11824]
Step 2 of 2: 2-dehydropantoate 2-reductase (EC 1.1.1.169). Genes: C9383_02270 (A0A1H5G4P6), C9383_20735 (A0A1H5MBE1)
  (R)-pantoate + NADP(+) = 2-dehydropantoate + NADPH + H(+) [RHEA:16233]

Sub-pathway: (R)-pantothenate from (R)-pantoate and beta-alanine
Step 1 of 1: pantoate--beta-alanine ligase (AMP-forming) (EC 6.3.2.1). Genes: panC (C9383_19400, A0A1H5B358)
  (R)-pantoate + beta-alanine + ATP = (R)-pantothenate + AMP + diphosphate + H(+) [RHEA:10912]
